GMP biosynthesis in Flagellimonas lutimaris

Class: Purine metabolism. Proteins placed by automatic annotation (unreviewed entries).

Sub-pathway: GMP from XMP (L-Gln route)
Step 1 of 1: GMP synthase (glutamine-hydrolyzing) (EC 6.3.5.2). Genes: guaA (D2V08_14265, A0A3A1N2C6)
  XMP + L-glutamine + ATP + H2O = GMP + L-glutamate + AMP + diphosphate + 2 H(+) [RHEA:11680]
